Exchange and demand reactions in Ruminobacter amylophilus DSM 1361
Subsystem of EMBL GEMs Ruminobacter amylophilus DSM 1361, a genome-scale metabolic model of Ruminobacter amylophilus DSM 1361. It holds 173 reactions.

Boundary reactions, extracellular space, both ways: (S)-Propane-1,2-diol; D-Glucose; H2O; 1,4-alpha-D-glucan; H+; 2-Phosphoglycolate; L-Leucine; L-alanine-D-glutamate-meso-2,6-diaminoheptanedioate; 4-Hydroxyphenylacetaldehyde; L-Alanine; Chloride; L-alanine-D-glutamate-meso-2,6-diaminoheptanedioate-D-alanine; Dextrin; Starch; L-Arabinose; L Arabinitol; 4-Aminobutanoate; Acetaldehyde; Acetate; Choline; Phosphate; O-Acetyl-L-serine; Ammonium; Adenine; Agmatine; L-Malate; D-Alanyl-D-alanine; L-Asparagine; L-Cysteine; D-Alanine; L-Glutamine; Glycine; L-Serine; L-Threonine; L-Arginine; Allantoin; Cys-Gly; Maltose; Maltotriose; Starch n=1200 repeat units (300 repeat units amylose, 900 repeat units amylopectin, corresponds to potatoe starch); Amylose (n=300 repeat units, alpha-1,4-glc); N-Acetyl-D-glucosamine(anhydrous)N-Acetylmuramic acid; D Arabinose; Fe3+; L-Lysine; Ornithine; L-Aspartate; Potassium; L-Proline; Methanol; Butyrate (n-C4:0); Calcium; N,N'-diacetylchitobiose; Magnesium; Mn2+; Co2+; Zinc; Succinate; Formate; Cold adapted KDO(2)-lipid (A); CO2; Carbon monoxide; Cytosine; Cu2+; Hydrogen cyanide; O2; L-Glutamate; Cytidine; Decanoate (n-C10:0); 2-Dehydro-3-deoxy-D-gluconate; D-Lactate; Dimethyl sulfide; Dimethyl sulfoxide; Octadecanoate (n-C18:0); Tetradecanoate (n-C14:0); Ethanolamine; Ethanol; H2; Formaldehyde; Fe2+; Enterochelin; D-Fructose; Fumarate; Sn-Glycero-3-phosphocholine; Sn-Glycero-3-phospho-1-inositol; Glycerophosphoserine; D-Galactose; Galactitol; Reduced glutathione; D-Gluconate; D-Glucuronate 1-phosphate; D-Glucuronate; Glycerol 3-phosphate; D-Glyceraldehyde; Glycine betaine; Glycerol 2-phosphate; Glycolate; Glycogen (n=1500 repeat units) (glc alpha 1,4/6 glc); Glycerol; 4-Amino-4-deoxy-L-arabinose modified core oligosaccharide lipid A (G. metallireducens, variant 1); Oxidized glutathione; Hydrogen peroxide; Guanine; Hydrogen sulfide; Protoheme; L-Histidine; 4-Hydroxyphenylacetate; Hypoxanthine; Hexanoate (n-C6:0); Taurine; L-Isoleucine; Indole; Myo-Inositol; KDO(2)-lipid IV(A); Lactose; L-alanine-L-glutamate; KDO(2)-lipid (A); L-Lactate; Maltohexaose; Maltopentaose; Maltotetraose; Melibiose; Molybdate; Undecaprenyl diphosphate; Methanesulfonate; Nitrous oxide; Nicotinate; NMN; Nitrite; UMP; Nitrate; Nitric oxide; Octanoate (n-C8:0); Phenylacetaldehyde; Phenylacetic acid; Phthiocerol dimycocerosate A (Mtb); Propionate (n-C3:0); L-Prolinylglycine; Putrescine; Pullulan (n=1200 repeat units, alpha-1,4 and alph-1,6 bounds); Pyruvate; Quinate; Sulfate; L-Tyrosine; L-Valine; Raffinose; Spermidine; Thiocyanate; Urea; Sulfite.

Boundary reactions, extracellular space, both ways: Sulfur; Sucrose; D-tartrate; Tetrathionate; Thymidine; Trimethylamine; Trimethylamine N-oxide; Trehalose; Thiosulfate; Tyramine; Undecaprenyl phosphate; UDP-D-glucuronate; Uracil; Xanthine; Xanthosine.

Boundary reactions, cytosol, leaves the system: P-Cresol; 4-Hydroxy-benzyl alcohol; 5'-deoxyribose; Aminoacetaldehyde; Lipoate (protein bound); Molybdate; (2R,4S)-2-methyl-2,3,3,4-tetrahydroxytetrahydrofuran; Siroheme.